LPS core biosynthesis in Hymenobacter chitinivorans DSM 11115

Class: Bacterial outer membrane biogenesis. Proteins placed by automatic annotation (unreviewed entries).

Member: lipid IVA 3-deoxy-D-manno-octulosonic acid transferase (EC 2.4.99.12). Genes: CLV45_1534 (A0A2M9BQ63)
  lipid IVA (E. coli) + CMP-3-deoxy-beta-D-manno-octulosonate = alpha-Kdo-(2->6)-lipid IVA (E. coli) + CMP + H(+) [RHEA:28066]
